# Cobalamin transport and metabolism - Fretibacterium fastidiosum
KEGG pathway sbr04980
Organism: Fretibacterium fastidiosum (Prokaryotes > Bacteria > Synergistota > Fretibacterium)
The steps and any description are KEGG's general ones. This genome's genes are matched to them by orthology.
Only part of this genome's gene assignments is listed here.
Class: Organismal Systems > Digestive system

Interactions and regulation (reference wiring, genes placed by orthology)
- Key: -> activation, -| inhibition, => induced expression, =| repressed expression, --- binding, -+- dissociation, ..> indirect effect, -/- lost interaction, ... state change.
- Cobamide coenzyme -> SY1_20260 [MUT]

Genes
- SY1_20260: methylmalonyl-CoA mutase [K01847; EC 5.4.99.2]
